D-Glutamine and D-glutamate metabolism in Amylolactobacillus amylotrophicus DSM 20534
Subsystem of Lactobacillus amylotrophicus DSM 20534 (Tjmoutinho/Lactobacillus), a genome-scale metabolic model of Amylolactobacillus amylotrophicus DSM 20534. It holds 3 reactions and 3 genes.
The model file names no subsystems; reactions are grouped by the subsystem or pathway that their identifiers have in BiGG, VMH, KEGG or MetaCyc, so a group may be only a fragment of its pathway.

reaction | equation | compartment | EC | gene rule | PMID
glutamate racemase | L-Glutamate ⇌ D-Glutamate | cytosol | 5.1.1.3 | 1423722_._3_._peg_._1304 or 1423722_._3_._peg_._1027 | -
UDP-N-acetylmuramoyl-L-alanine:D-glutamate ligase(ADP-forming) | ATP + D-Glutamate + UDP-N-acetylmuramoyl-L-alanine → ADP + Phosphate + H+ + UDP-N-acetylmuramoyl-L-alanyl-D-glutamate | cytosol | 6.3.2.9 | 1423722_._3_._peg_._325 | -
UDP-N-acetylmuramate:L-alanine ligase (ADP-forming) | ATP + L-Alanine + UDP-MurNAc → ADP + Phosphate + H+ + UDP-N-acetylmuramoyl-L-alanine | cytosol | 6.3.2.8 | - | -

Genes: 1423722_._3_._peg_._325, 1423722_._3_._peg_._1304, 1423722_._3_._peg_._1027